# Acta2
Organism: Rattus norvegicus (translated from human by orthology)
Evidence: text mining, prediction, high-throughput screens or automatic expansion of pathway diagrams; not curated as such by hand
Identifier: P62738
Protein name: Actin, aortic smooth muscle

Text-mined or predicted regulation:
- Rbpj represses transcription of Acta2 [TFactS, DoRothEA confidence D; PMID 15634680, 15987768, 16741155]
- Smad1 induces transcription of Acta2 [ExTRI, GEREDB; PMID 17525996, 20803090]
- A0A0G2JTJ9 induces transcription of Acta2 [ExTRI; PMID 21435439]
- A0A8I5ZY95 induces transcription of Acta2 [ExTRI; PMID 10666057]
- A6HDD5 induces transcription of Acta2 [ExTRI; PMID 19395679]
- Ascl1 (Achaete-scute homolog 1) induces transcription of Acta2 [ExTRI; PMID 22488473]
- Cebpb (CCAAT/enhancer-binding protein beta) induces transcription of Acta2 [ExTRI; PMID 15383601]
- Cxxc1 induces transcription of Acta2 [ExTRI; PMID 21435439]
- D4A0S1 induces transcription of Acta2 [ExTRI; PMID 21730020]
- Gata6 (Transcription factor GATA-6) induces transcription of Acta2 [ExTRI; PMID 17626241]
- Hhex induces transcription of Acta2 [GEREDB; PMID 15242862]
- Mef2a induces transcription of Acta2 [ExTRI; PMID 15480995]
- Nfat5 (Nuclear factor of activated T-cells 5) induces transcription of Acta2 [ExTRI; PMID 21757659]
- Pura induces transcription of Acta2 [ExTRI; PMID 24446247]
- Sp1 (Transcription factor Sp1) induces transcription of Acta2 [ExTRI; PMID 16858008]
- Tcf21 induces transcription of Acta2 [ExTRI; PMID 17551956]
- Tcf3 induces transcription of Acta2 [ExTRI; PMID 17551956]
- Transcription factors without a cited paper, each regulates transcription of Acta2: A0A8I5ZMQ8, Spi1 [PAZAR, DoRothEA confidence D]